EMBL GEMs Thermovibrio ammonificans HB 1: Valine, leucine, and isoleucine metabolism
Organism: Thermovibrio ammonificans HB 1
15 reactions and 11 genes.
The model file names no subsystems; reactions are grouped by the subsystem or pathway that their identifiers have in BiGG, VMH, KEGG or MetaCyc, so a group may be only a fragment of its pathway.

1. 2-aceto-2-hydroxybutanoate synthase, EC 2.2.1.6
   2-Oxobutanoate + H+ + Pyruvate => (S)-2-Aceto-2-hydroxybutanoate + CO2  (cytosol)
   Genes: WP_013537218.1 and WP_013537219.1

2. Ketol-acid reductoisomerase (2-Acetolactate), EC 1.1.1.86
   (S)-2-Aceto-2-hydroxybutanoate + H+ + NADPH <=> (R)-2,3-Dihydroxy-3-methylpentanoate + NADP+  (cytosol)
   Genes: WP_013537217.1

3. Dihydroxy-acid dehydratase (2,3-dihydroxy-3-methylpentanoate), EC 4.2.1.9
   (R)-2,3-Dihydroxy-3-methylpentanoate => (S)-3-Methyl-2-oxopentanoate + H2O  (cytosol)
   Genes: WP_013537292.1

4. Isoleucine transaminase, EC 2.6.1.42
   2-Oxoglutarate + L-Isoleucine <=> (S)-3-Methyl-2-oxopentanoate + L-Glutamate  (cytosol)
   Genes: WP_013537595.1 or WP_013537848.1

5. Leucine transaminase, EC 2.6.1.67
   2-Oxoglutarate + L-Leucine <=> 4-Methyl-2-oxopentanoate + L-Glutamate  (cytosol)
   Genes: WP_013537595.1 or WP_013537848.1

6. Leucine transaminase (irreversible), EC 2.6.1.67
   4-Methyl-2-oxopentanoate + L-Glutamate => 2-Oxoglutarate + L-Leucine  (cytosol)
   Genes: WP_013537595.1 or WP_013537848.1

7. Valine transaminase, EC 2.6.1.6
   2-Oxoglutarate + L-Valine <=> 3-Methyl-2-oxobutanoate + L-Glutamate  (cytosol)
   Genes: WP_013537595.1 or WP_013537848.1

8. 2-isopropylmalate synthase, EC 2.3.3.13
   3-Methyl-2-oxobutanoate + Acetyl-CoA + H2O => 3-Carboxy-3-hydroxy-4-methylpentanoate + CoA + H+  (cytosol)
   Genes: WP_013537009.1 or WP_013537132.1

9. 2-isopropylmalate hydratase, EC 4.2.1.33
   2-Isopropylmaleate + H2O <=> 3-Carboxy-3-hydroxy-4-methylpentanoate  (cytosol)
   Genes: WP_013536960.1 and WP_013537106.1

10. Acetolactate synthase, EC 2.2.1.6
   H+ + 2 Pyruvate => (S)-2-Acetolactate + CO2  (cytosol)
   Genes: WP_013537218.1 and WP_013537219.1

11. Ketol-acid reductoisomerase (2,3-dihydroxy-3-methylbutanoate), EC 1.1.1.86
   (R)-2,3-Dihydroxy-3-methylbutanoate + NADP+ <=> (S)-2-Acetolactate + H+ + NADPH  (cytosol)
   Genes: WP_013537217.1

12. Dihydroxy-acid dehydratase (2,3-dihydroxy-3-methylbutanoate), EC 4.2.1.9
   (R)-2,3-Dihydroxy-3-methylbutanoate => 3-Methyl-2-oxobutanoate + H2O  (cytosol)
   Genes: WP_013537292.1

13. 3-isopropylmalate dehydrogenase, EC 1.1.1.85
   3-Carboxy-2-hydroxy-4-methylpentanoate + NAD+ => 3-Carboxy-4-methyl-2-oxopentanoate + H+ + NADH  (cytosol)
   Genes: WP_013537107.1

14. 2-Oxo-4-methyl-3-carboxypentanoate decarboxylation, EC 1.1.1.85
   3-Carboxy-4-methyl-2-oxopentanoate + H+ => 4-Methyl-2-oxopentanoate + CO2  (cytosol)
   Genes: none (spontaneous)

15. 3-isopropylmalate dehydratase, EC 4.2.1.33
   3-Carboxy-2-hydroxy-4-methylpentanoate <=> 2-Isopropylmaleate + H2O  (cytosol)
   Genes: WP_013536960.1 and WP_013537106.1